Organism: Acidianus infernus. Proteins placed by automatic annotation (unreviewed entries).

Sub-pathway: L-homocysteine from S-adenosyl-L-homocysteine
Step 1 of 1: adenosylhomocysteinase (EC 3.13.2.1). Genes: ahcY (D1867_05135, A0A6A9QL28)
  S-adenosyl-L-homocysteine + H2O = L-homocysteine + adenosine [RHEA:21708]

Pathway: L-homocysteine biosynthesis (amino-acid biosynthesis) in Acidianus infernus.
